Sucrose metabolism in Aerococcus agrisoli

Class: Glycan biosynthesis. Proteins placed by automatic annotation (unreviewed entries).

Other members. Genes: EF384_02470 (A0A3N4GEH5)
